A KEGG organism pathway
Organism: Nitrogeniibacter mangrovi (Prokaryotes > Bacteria > Betaproteobacteria > Nitrogeniibacter)
Projected from a reference pathway through KEGG orthologs, so not all of it need apply to this organism.

[Reactions]
* Toluene => o-Cresol. Toluene + Oxygen + NADH + H+ <=> o-Cresol + NAD+ + H2O (R03560, EC 1.14.13.243). Catalysed by phenol/toluene 2-monooxygenase (NADH) P3/A3: G3580_00480, G3580_01305, G3580_08220; phenol/toluene 2-monooxygenase (NADH) P1/A1: G3580_00470, G3580_01295, G3580_08210; phenol/toluene 2-monooxygenase (NADH) P2/A2: G3580_00475, G3580_01300, G3580_08215; phenol/toluene 2-monooxygenase (NADH) P4/A4: G3580_00485, G3580_01310, G3580_08225; phenol/toluene 2-monooxygenase (NADH) P5/A5: G3580_00490, G3580_08230; phenol/toluene 2-monooxygenase (NADH) P0/A0: G3580_00465, G3580_08205.
* o-Cresol => 2,3-Dihydroxytoluene. o-Cresol + Oxygen + NADH + H+ <=> 2,3-Dihydroxytoluene + NAD+ + H2O (R03608, EC 1.14.13.243). Catalysed by phenol/toluene 2-monooxygenase (NADH) P3/A3: G3580_00480, G3580_01305, G3580_08220; phenol/toluene 2-monooxygenase (NADH) P1/A1: G3580_00470, G3580_01295, G3580_08210; phenol/toluene 2-monooxygenase (NADH) P2/A2: G3580_00475, G3580_01300, G3580_08215; phenol/toluene 2-monooxygenase (NADH) P4/A4: G3580_00485, G3580_01310, G3580_08225; phenol/toluene 2-monooxygenase (NADH) P5/A5: G3580_00490, G3580_08230; phenol/toluene 2-monooxygenase (NADH) P0/A0: G3580_00465, G3580_08205.
* 3-Chloro-2-methyldienelactone => 3-Chloro-2-methylmaleylacetate. 3-Chloro-2-methyldienelactone + H2O <=> 3-Chloro-2-methylmaleylacetate (R09220, EC 3.1.1.45). Catalysed by carboxymethylenebutenolidase: G3580_02390.
* 2-Chloro-5-methyl-cis-dienelactone => 2-Chloro-5-methylmaleylacetate. 2-Chloro-5-methyl-cis-dienelactone + H2O <=> 2-Chloro-5-methylmaleylacetate (R09222, EC 3.1.1.45). Catalysed by carboxymethylenebutenolidase: G3580_02390.

This pathway is Toluene degradation - Nitrogeniibacter mangrovi.
KEGG pathway azq00623
Class: Metabolism > Xenobiotics biodegradation and metabolism
